Exchange and demand reactions in Sinorhizobium fredii NGR234
Subsystem of EMBL GEMs Sinorhizobium fredii NGR234, a genome-scale metabolic model of Sinorhizobium fredii NGR234. It holds 198 reactions.

Boundary reactions, extracellular space, both ways: D-Glucose; H2O; 2',3'-Cyclic AMP; 2',3'-Cyclic CMP; 2',3'-Cyclic GMP; 2',3'-Cyclic UMP; 2-Dehydro-D-gluconate; H+; 2-Phosphoglycolate; D-Glycerate 2-phosphate; L-Leucine; 3'-AMP; 3'-cmp; 3'-GMP; 3 Hydroxyphenylacetic acid; 3-Methylbutanoic acid; 3-Oxoadipate; 3-Phospho-D-glycerate; 3'-UMP; 4-Hydroxybenzaldehyde; 4-Hydroxybenzoate; L-Alanine; 4-Hydroxy-L-threonine; Chloride; Dextrin; L-Arabinose; Acetoacetate; Acetaldehyde; Acetate; Choline; N-Acetylneuraminate; Cis-Aconitate; Phosphate; Adenosine; Ammonium; Adenine; Agmatine; L-Malate; D-Alanine; L-Glutamine; Glycine; L-Threonine; L-Arginine; Maltose; Maltotriose; N-Acetyl-D-glucosamine(anhydrous)N-Acetylmuramic acid; D Arabinose; Fe3+; L-Lysine; L-Aspartate; Arsenite; Arsenate; Potassium; L-Proline; Cellobiose; Methanol; Butanesulfonate; Butanesulfonate; Butyrate (n-C4:0); Benzaldehyde; Benzoate; Calcium; Choline sulfate; Citrate; Magnesium; Mn2+; Co2+; Zinc; Succinate; Formate; Oxalate; CO2; Cu2+; Cu+; O2; L-Glutamate; Cytidine; Decanoate (n-C10:0); Dihydroxyacetone; Deoxyribose; 1-deoxy-D-xylulose; Phosphoethanolamine KDO(2)-lipid (A); Ethanolamine; Ethanesulfonate; Ethanesulfonate; Ethanol; H2; Fe2+; Fe-enterobactin; Formamide; Folate; D-Fructose; Fructoselysine; Fumarate; Sn-Glycero-3-phosphocholine; Sn-Glycero-3-phospho-1-inositol; Glycerophosphoserine; D-Galactose; L-Galactonate; D-Galactonate; D Galactarate; D-Galactarate; Reduced glutathione; D-Gluconate; D-Glucuronate; Beta-1,3/1,4-glucan (Barley, n=6, Glc beta1->3,4 Glc); Beta-1,3/1,4-glucan (Barley, n=4, Glc beta1->3,4 Glc); Glycerol 3-phosphate; Glycine betaine; Glycerol 2-phosphate; Glycerol; Guanosine; Guanine; L-gulonate; Hydrogen sulfide; Hexanesulfonate; L-Histidine; 4-Hydroxyphenylacetate; Hypoxanthine; Taurine; Isobutyrate; Isocitrate; L-Isoleucine; Myo-Inositol; Isethionic acid; Isethionate; KDO(2)-lipid IV(A); Lactose; Laminaribiose; Laminarin (n=30 repeat units, beta -1,3 glc); D-Malate; Maltoheptaose; Maltotetraose; Mannotetraose; Two linked disacharide pentapeptide murein units (uncrosslinked, middle of chain); Two disacharide linked murein units, pentapeptide crosslinked tetrapeptide (A2pm->D-ala) (middle of chain); Three disacharide linked murein units (pentapeptide crosslinked tetrapeptide (A2pm->D-ala) tetrapeptide corsslinked tetrapeptide (A2pm->D-ala)) (middle of chain); Two disacharide linked murein units, tetrapeptide corsslinked tetrapeptide (A2pm->D-ala) (middle of chain); Three disacharide linked murein units (tetrapeptide crosslinked tetrapeptide (A2pm->D-ala) & tetrapeptide corsslinked tetrapeptide (A2pm->D-ala)) (middle of chain); Two linked disacharide pentapeptide and tetrapeptide murein units (uncrosslinked, middle of chain); Two linked disacharide tetrapeptide murein units (uncrosslinked, middle of chain); Two linked disacharide tetrapeptide and tripeptide murein units (uncrosslinked, middle of chain); Two linked disacharide pentapeptide and tripeptide murein units (uncrosslinked, middle of chain); Melibiose; L-Methionine; Molybdate; Methanesulfonate; NMN; Nitrite; N Ribosylnicotinamide C11H15N2O5.
Boundary reactions, extracellular space, both ways: Nitrate; Uridine; Oxaloacetate; Undecaprenyl diphosphate galactose-rhamnose-mannose-abequose-acetyl; Octanoate (n-C8:0); Orotate; Phenylacetic acid; Phthiocerol dimycocerosate A (Mtb); Propionate (n-C3:0); Phenylpropanoate; L-Prolinylglycine; Putrescine; Pyruvate; Sulfate; L-Valine; Raffinose; Ribitol; Spermidine; Urea; D-Ribose; L-Rhamnose; Salmochelin-S4; D-Sorbitol; Shikimate; Sulfite; Sulfur; Sucrose; Sulfoacetate; Sulfoacetate; D-tartrate; L-tartrate; Tetrathionate; Thiamin; Toluene; Trehalose; Thiosulfate; Xylan (4 backbone units, 1 glcur side chain); Xylotriose; D-Xylose; Xylobiose; L-Xylulose.
Boundary reactions, cytosol, leaves the system: 2-Octaprenyl-6-hydroxyphenol; 4-Hydroxy-benzyl alcohol; 5'-deoxyribose; Bis-molybdopterin guanine dinucleotide; Heme O; Lipoate (protein bound); Siroheme.